Pyridoxal 5'-phosphate salvage in Pseudomonas cerasi

Class: Cofactor metabolism. Proteins placed by automatic annotation (unreviewed entries).

Sub-pathway: pyridoxal 5'-phosphate from pyridoxal
Step 1 of 1: pyridoxal kinase (EC 2.7.1.35). Genes: pdxY (PL963_05257, A0A1A7GHP0)
  pyridoxal + ATP = pyridoxal 5'-phosphate + ADP + H(+) [RHEA:10224]

Sub-pathway: pyridoxal 5'-phosphate from pyridoxine 5'-phosphate
Step 1 of 1: pyridoxal 5'-phosphate synthase (EC 1.4.3.5). Genes: pdxH (PL963_03920, A0A193SSV4)
  pyridoxine 5'-phosphate + O2 = pyridoxal 5'-phosphate + H2O2 [RHEA:15149]
  pyridoxamine 5'-phosphate + O2 + H2O = pyridoxal 5'-phosphate + H2O2 + NH4(+) [RHEA:15817]
